Amino acids and related molecules in Blastococcus saxobsidens DD2
Subsystem of EMBL GEMs Blastococcus saxobsidens DD2, a genome-scale metabolic model of Blastococcus saxobsidens DD2. It holds 3 reactions and 2 genes.
The model file names no subsystems; reactions are grouped by the subsystem or pathway that their identifiers have in BiGG, VMH, KEGG or MetaCyc, so a group may be only a fragment of its pathway.

reaction | equation | compartment | EC | gene rule | PMID
Dihydroxy acid dehydratase  2 3 dihydroxy 3 methylpentanoate | (R)-2,3-Dihydroxy-3-methylpentanoate → H2O + R 2 Oxo 3 methylpentanoate | cytosol | - | - | -
Isoleucine dehydrogenase | H2O + L-Isoleucine + NAD+ ⇌ H+ + NADH + Ammonium + R 2 Oxo 3 methylpentanoate | cytosol | 1.4.1.20, 1.4.1.9 | WP_014378303.1 | -
Tryptophanase  L cysteine | L-Cysteine + H2O → H+ + Hydrogen sulfide + Ammonium + Pyruvate | cytosol | 4.4.1.1, 4.4.1.28, 4.4.1.8 | WP_014377535.1 | -

Genes: WP_014378303.1, WP_014377535.1